Pathway: Peroxisome - Actibacterium sp. EMB200-NS6
KEGG pathway con04146
Organism: Actibacterium sp. EMB200-NS6 (Prokaryotes > Bacteria > Alphaproteobacteria > Actibacterium)
Genes are placed on KEGG's reference pathway by orthology. The organism may not use every step.
Only part of this genome's gene assignments is listed here.
Class: Cellular Processes > Transport and catabolism

Genes:
- TQ29_09220: isocitrate dehydrogenase [K00031; EC 1.1.1.42]
- TQ29_12160: septum site-determining protein [K00830; EC 2.6.1.44, 2.6.1.45, 2.6.1.51]
- TQ29_19140: pyruvate carboxyltransferase [K01640; EC 4.1.3.4]
- TQ29_16240: long-chain fatty acid--CoA ligase [K01897; EC 6.2.1.3]
- TQ29_14960: NUDIX hydrolase [K03426; EC 3.6.1.22]
- TQ29_09140: catalase [K03781; EC 1.11.1.6]
- TQ29_09330: catalase [K03781; EC 1.11.1.6]
- TQ29_07390: superoxide dismutase [K04564; EC 1.15.1.1]
- TQ29_15640: superoxide dismutase [K04565; EC 1.15.1.1]
- TQ29_19320: superoxide dismutase [K04565; EC 1.15.1.1]
